# Mycolic acid biosynthesis - Allobrachymonas wangyanguii
KEGG pathway bwn00074
Organism: Allobrachymonas wangyanguii (Prokaryotes > Bacteria > Betaproteobacteria > Allobrachymonas)
Genes are placed on KEGG's reference pathway by orthology. The organism may not use every step.
Only part of this genome's gene assignments is listed here.
Class: Metabolism > Lipid metabolism

Reactions:
  Apo-[acyl-carrier protein] => Acyl-carrier protein. CoA + Apo-[acyl-carrier protein] <=> Adenosine 3',5'-bisphosphate + Acyl-carrier protein (R01625, EC 2.7.8.7). Catalysed by holo-[acyl-carrier protein] synthase: acpS (ACI3EV_04650).
